Organism: Miscanthus sinensis
Source: MapMan bin assignment (PLAZA 5.0)

Clade A (15):
Misin02G413800, Misin06G241300, Misin05G230100, Misin03G141800, Misin04G162500, Misin17G248600, Misin06G174200, Misin17G164600, Misin05G176900, Misin05G340800, Misin06G321000, Misin11G016000, Misin14G045600, Misin16G251700, Misin16G240800

Clade J (1):
MisinT123600

Clade B (10):
Misin10G068200 Misin15G093700 Misin01G382900 Misin14G077600 Misin08G040200 Misin10G068300 Misin06G147500 MisinT303900 Misin02G379900 MisinT102000

Clade C (10):
Misin01G027200 Misin01G336300 Misin01G404300 Misin02G013500 Misin02G327400 Misin07G450400 Misin08G245700 Misin11G063900 Misin12G066400 MisinT531800

Clade D (17):
Misin02G281600, Misin01G443100, Misin02G480900, Misin07G448100, Misin01G490300, Misin08G243600, Misin01G066000, Misin11G184300, Misin02G059700, Misin18G075000, Misin02G425000, Misin12G192300, Misin01G018300, Misin18G271700, Misin18G270200, Misin02G003700, Misin01G293000

Clade E (19):
Misin08G075400, MisinT244700, Misin16G113300, Misin08G133500, Misin03G323300, MisinT174400, Misin15G032400, Misin10G069600, Misin08G133800, Misin07G222700, Misin13G189900, MisinT039900, Misin05G178900, Misin07G096200, Misin15G184500, Misin07G343300, Misin14G016400, Misin07G333400, Misin06G173100

Clade F (22):
Misin06G198800, Misin12G258400, Misin13G055500, Misin08G040200, Misin07G139800, Misin16G257700, Misin18G248800, Misin12G211000, Misin11G206700, Misin11G239300, Misin12G227700, Misin04G296100, Misin17G259900, Misin07G040200, Misin07G110300, Misin19G242000, Misin03G278500, Misin08G108500, Misin03G273100, Misin05G189600, Misin19G145700, Misin12G231100

Clade G (11):
Misin17G036900, Misin19G072400, Misin05G136700, Misin19G170600, Misin16G064200, Misin18G077700, Misin01G294300, Misin08G312800, Misin07G528100, Misin06G120800, Misin02G284000

Clade H (13):
Misin06G149600, Misin03G369800, Misin12G098400, Misin02G373000, Misin11G101800, Misin01G389800, Misin08G173300, Misin07G380900, Misin02G318400, Misin04G208800, Misin01G331900, Misin04G405400, Misin03G201200

Clade I (4):
Misin03G253400, Misin07G062500, Misin04G276500, Misin19G198000

MapMan bin: Protein modification > phosphorylation > protein serine/threonine phosphatase superfamily > PPM/PP2C Mn/Mg-dependent phosphatase families
Identifier: 18.4.25.2
Parent bin: Protein modification > phosphorylation > protein serine/threonine phosphatase superfamily
Child terms with annotated genes: Protein modification > phosphorylation > protein serine/threonine phosphatase superfamily > PPM/PP2C Mn/Mg-dependent phosphatase families > clade A phosphatase (15); Protein modification > phosphorylation > protein serine/threonine phosphatase superfamily > PPM/PP2C Mn/Mg-dependent phosphatase families > clade J phosphatase (1); Protein modification > phosphorylation > protein serine/threonine phosphatase superfamily > PPM/PP2C Mn/Mg-dependent phosphatase families > clade B phosphatase (10); Protein modification > phosphorylation > protein serine/threonine phosphatase superfamily > PPM/PP2C Mn/Mg-dependent phosphatase families > clade C phosphatase (10); Protein modification > phosphorylation > protein serine/threonine phosphatase superfamily > PPM/PP2C Mn/Mg-dependent phosphatase families > clade D phosphatase (17); Protein modification > phosphorylation > protein serine/threonine phosphatase superfamily > PPM/PP2C Mn/Mg-dependent phosphatase families > clade E phosphatase (19); Protein modification > phosphorylation > protein serine/threonine phosphatase superfamily > PPM/PP2C Mn/Mg-dependent phosphatase families > clade F phosphatase (22); Protein modification > phosphorylation > protein serine/threonine phosphatase superfamily > PPM/PP2C Mn/Mg-dependent phosphatase families > clade G phosphatase (DBP) (11); Protein modification > phosphorylation > protein serine/threonine phosphatase superfamily > PPM/PP2C Mn/Mg-dependent phosphatase families > clade H phosphatase (13); Protein modification > phosphorylation > protein serine/threonine phosphatase superfamily > PPM/PP2C Mn/Mg-dependent phosphatase families > clade I phosphatase (4)
